Protoporphyrin-IX biosynthesis in Helicobacter brantae

Class: Porphyrin-containing compound metabolism. Proteins placed by automatic annotation (unreviewed entries).

Sub-pathway: 5-aminolevulinate from L-glutamyl-tRNA(Glu)
Step 1 of 2: glutamyl-tRNA reductase (EC 1.2.1.70). Genes: hemA (CQA58_04205, A0A3D8J0D2)
  (S)-4-amino-5-oxopentanoate + tRNA(Glu) + NADP(+) = L-glutamyl-tRNA(Glu) + NADPH + H(+) [RHEA:12344]
Step 2 of 2: glutamate-1-semialdehyde 2,1-aminomutase (EC 5.4.3.8). Genes: hemL (CQA58_00160, A0A3D8J3J1)
  (S)-4-amino-5-oxopentanoate = 5-aminolevulinate [RHEA:14265]

Sub-pathway: coproporphyrinogen-III from 5-aminolevulinate
Step 1 of 4: porphobilinogen synthase (EC 4.2.1.24). Genes: CQA58_03620 (A0A3D8J2Y5)
  2 5-aminolevulinate = porphobilinogen + 2 H2O + H(+) [RHEA:24064]
Step 2 of 4: hydroxymethylbilane synthase (EC 2.5.1.61). Genes: hemC (CQA58_04190, A0A3D8J198)
  4 porphobilinogen + H2O = hydroxymethylbilane + 4 NH4(+) [RHEA:13185]
Step 4 of 4: uroporphyrinogen decarboxylase (EC 4.1.1.37). Genes: hemE (CQA58_04540, A0A3D8J0U6)
  uroporphyrinogen III + 4 H(+) = coproporphyrinogen III + 4 CO2 [RHEA:19865]

Sub-pathway: protoporphyrinogen-IX from coproporphyrinogen-III (AdoMet route)
Step 1 of 1: coproporphyrinogen dehydrogenase (EC 1.3.98.3). Genes: hemN (CQA58_05925, A0A3D8IZI4)
  coproporphyrinogen III + 2 S-adenosyl-L-methionine = protoporphyrinogen IX + 2 5'-deoxyadenosine + 2 L-methionine + 2 CO2 [RHEA:15425]

Sub-pathway: protoporphyrin-IX from protoporphyrinogen-IX
Step 1 of 1. Genes: hemJ (CQA58_05125, A0A3D8J070)
  protoporphyrinogen IX + 3 A = protoporphyrin IX + 3 AH2 [RHEA:62000]
